A KEGG organism pathway
Organism: Arthrobacter jinronghuae (Prokaryotes > Bacteria > Actinomycetota > Arthrobacter)
The steps and any description are KEGG's general ones. This genome's genes are matched to them by orthology.
Only part of this genome's gene assignments is listed here.

Reactions
* L-Tryptophan => L-Formylkynurenine. L-Tryptophan + Oxygen <=> L-Formylkynurenine (R00678, EC 1.13.11.11). Catalysed by tryptophan 2,3-dioxygenase: N2K98_14735.
* 3-Hydroxy-L-kynurenine => 3-Hydroxyanthranilate. 3-Hydroxy-L-kynurenine + H2O <=> 3-Hydroxyanthranilate + L-Alanine (R02668, EC 3.7.1.3). Catalysed by kynureninase: N2K98_09190.
* 2-Amino-3-carboxymuconate semialdehyde => 2-Aminomuconate semialdehyde. 2-Amino-3-carboxymuconate semialdehyde <=> 2-Aminomuconate semialdehyde + CO2 (R04323, EC 4.1.1.45). Catalysed by aminocarboxymuconate-semialdehyde decarboxylase: N2K98_15800.
* 3-Hydroxyanthranilate => Cinnavalininate. 2 3-Hydroxyanthranilate + 4 Oxygen <=> Cinnavalininate + 2 Superoxide + 2 Hydrogen peroxide + 2 H+ (R02670, EC 1.11.1.6). Catalysed by catalase: N2K98_00740, N2K98_04040, N2K98_13800.
* Indole-3-acetaldehyde => Indole-3-acetate. Indole-3-acetaldehyde + NAD+ + H2O <=> Indole-3-acetate + NADH + H+ (R02678, EC 1.2.1.3). Catalysed by aldehyde dehydrogenase (NAD+): N2K98_00340.
* (Indol-3-yl)acetamide => Indole-3-acetate. (Indol-3-yl)acetamide + H2O <=> Indole-3-acetate + Ammonia (R03096, EC 3.5.1.4). Catalysed by amidase: N2K98_00370.
* L-Formylkynurenine => Formylanthranilate. L-Formylkynurenine + H2O <=> Formylanthranilate + L-Alanine (R03936, EC 3.7.1.3). Catalysed by kynureninase: N2K98_09190.
* L-Kynurenine => Anthranilate. L-Kynurenine + H2O <=> Anthranilate + L-Alanine (R00987, EC 3.7.1.3). Catalysed by kynureninase: N2K98_09190.
* 2-Oxoadipate => Glutaryl-CoA. 2-Oxoadipate + CoA + NAD+ <=> Glutaryl-CoA + CO2 + NADH + H+ (R01933, EC 1.2.1.-). Catalysed by dihydrolipoyl dehydrogenase: lpdA (N2K98_07105), lpdA (N2K98_08650).
* Glutaryl-CoA => Crotonoyl-CoA. Glutaryl-CoA + Electron-transferring flavoprotein <=> Crotonoyl-CoA + Reduced electron-transferring flavoprotein + CO2 (R02488, EC 1.3.8.6). Catalysed by glutaryl-CoA dehydrogenase: N2K98_01680, N2K98_03575, N2K98_05790, N2K98_08440, N2K98_11985, N2K98_16870.
* Crotonoyl-CoA => (S)-3-Hydroxybutanoyl-CoA. (S)-3-Hydroxybutanoyl-CoA <=> Crotonoyl-CoA + H2O (R03026, EC 4.2.1.17). Catalysed by enoyl-CoA hydratase: N2K98_11975.
* Acetoacetyl-CoA => Acetyl-CoA. 2 Acetyl-CoA <=> CoA + Acetoacetyl-CoA (R00238, EC 2.3.1.9). Catalysed by acetyl-CoA C-acetyltransferase: N2K98_07465, N2K98_09175, N2K98_13490, N2K98_15080.
* 5-Hydroxyindoleacetaldehyde => 5-Hydroxyindoleacetate. 5-Hydroxyindoleacetaldehyde + NAD+ + H2O <=> 5-Hydroxyindoleacetate + H+ + NADH (R04903, EC 1.2.1.3). Catalysed by aldehyde dehydrogenase (NAD+): N2K98_00340.

Name of this pathway: Tryptophan metabolism - Arthrobacter jinronghuae
KEGG pathway ajr00380
Class: Metabolism > Amino acid metabolism
